Isopentenyl diphosphate biosynthesis via DXP pathway in Arthrobacter globiformis NBRC 12137

Class: Isoprenoid biosynthesis. Proteins placed by automatic annotation (unreviewed entries).

Sub-pathway: isopentenyl diphosphate from 1-deoxy-D-xylulose 5-phosphate
Step 1 of 6: 1-deoxy-D-xylulose-5-phosphate reductoisomerase (EC 1.1.1.267). Genes: dxr (ARGLB_098_00090, H0QT33)
  2-C-methyl-D-erythritol 4-phosphate + NADP(+) = 1-deoxy-D-xylulose 5-phosphate + NADPH + H(+) [RHEA:13717]
Step 2 of 6: 2-C-methyl-D-erythritol 4-phosphate cytidylyltransferase (EC 2.7.7.60). Genes: ispD (ARGLB_047_00130, H0QLG2)
  2-C-methyl-D-erythritol 4-phosphate + CTP + H(+) = 4-CDP-2-C-methyl-D-erythritol + diphosphate [RHEA:13429]
Step 3 of 6: 4-(cytidine 5'-diphospho)-2-C-methyl-D-erythritol kinase (EC 2.7.1.148). Genes: ispE (ARGLB_043_00090, H0QLB2)
  4-CDP-2-C-methyl-D-erythritol + ATP = 4-CDP-2-C-methyl-D-erythritol 2-phosphate + ADP + H(+) [RHEA:18437]
Step 4 of 6: 2-C-methyl-D-erythritol 2,4-cyclodiphosphate synthase (EC 4.6.1.12). Genes: ispF (ARGLB_047_00120, H0QLG1)
  4-CDP-2-C-methyl-D-erythritol 2-phosphate = 2-C-methyl-D-erythritol 2,4-cyclic diphosphate + CMP [RHEA:23864]
Step 5 of 6: (E)-4-hydroxy-3-methylbut-2-enyl-diphosphate synthase (flavodoxin) (EC 1.17.7.3). Genes: ispG (ARGLB_098_00040, H0QT28)
  (2E)-4-hydroxy-3-methylbut-2-enyl diphosphate + oxidized [flavodoxin] + H2O + 2 H(+) = 2-C-methyl-D-erythritol 2,4-cyclic diphosphate + reduced [flavodoxin] [RHEA:43604]
Step 6 of 6: 4-hydroxy-3-methylbut-2-enyl diphosphate reductase (EC 1.17.7.4). Genes: ispH (ARGLB_085_02510, H0QR93)
  isopentenyl diphosphate + 2 oxidized [2Fe-2S]-[ferredoxin] + H2O = (2E)-4-hydroxy-3-methylbut-2-enyl diphosphate + 2 reduced [2Fe-2S]-[ferredoxin] + 2 H(+) [RHEA:24488]
  dimethylallyl diphosphate + 2 oxidized [2Fe-2S]-[ferredoxin] + H2O = (2E)-4-hydroxy-3-methylbut-2-enyl diphosphate + 2 reduced [2Fe-2S]-[ferredoxin] + 2 H(+) [RHEA:24825]
